# Oxidative phosphorylation - Clostridium cellulosi
KEGG pathway ccel00190
Organism: Clostridium cellulosi (Prokaryotes > Bacteria > Clostridia > unclassified Oscillospiraceae)
Derived from the reference map by orthology, which does not show that the pathway is active here.
Class: Metabolism > Energy metabolism

Genes
  atpA (CCDG5_1337): V-type ATP synthase alpha chain [K02117; EC 7.1.2.2, 7.2.2.1]
  atpB2 (CCDG5_1336): V-type ATP synthase beta chain 2 [K02118]
  CCDG5_1342: H+transporting two-sector ATPase C (AC39) subunit [K02119]
  CCDG5_1335: V-type ATPase subunit D [K02120]
  CCDG5_1338: hypothetical protein [K02121]
  CCDG5_1339: Vacuolar H+transporting two-sector ATPase F subunit [K02122]
  CCDG5_1341: V-type ATPase 116 kDa subunit [K02123]
  CCDG5_1340: hypothetical protein [K02124]
